L-threonine degradation via propanoate pathway in Geomesophilobacter sediminis

Class: Amino-acid degradation. Proteins placed by automatic annotation (unreviewed entries).

Sub-pathway: propanoate from L-threonine
Step 1 of 4: L-serine ammonia-lyase (EC 4.3.1.17). Genes: JFN93_09165 (A0A8J7JK98)
  L-serine = pyruvate + NH4(+) [RHEA:19169]
